FMN biosynthesis in Salinibacillus kushneri

Class: Cofactor biosynthesis. Proteins placed by automatic annotation (unreviewed entries).

Sub-pathway: FMN from riboflavin (ATP route)
Step 1 of 1: riboflavin kinase (EC 2.7.1.26); FAD synthase (EC 2.7.7.2). Genes: SAMN05421676_102137 (A0A1I0AFA5), SAMN05421676_104306 (A0A1I0E7R3)
  riboflavin + ATP = FMN + ADP + H(+) [RHEA:14357]
  FMN + ATP + H(+) = FAD + diphosphate [RHEA:17237]
